mRNA surveillance pathway - Agaricus bisporus var. burnettii JB137-S8
KEGG pathway abp03015
Organism: Agaricus bisporus var. burnettii JB137-S8 (Eukaryotes > Fungi > Basidiomycetes > Agaricomycetes)
Derived from the reference map by orthology, which does not show that the pathway is active here.
Class: Genetic Information Processing > Translation

The mRNA surveillance pathway is a quality control mechanism that detects and degrades abnormal mRNAs. These pathways include nonsense-mediated mRNA decay (NMD), nonstop mRNA decay (NSD), and no-go decay (NGD). NMD is a mechanism that eliminates mRNAs containing premature translation-termination codons (PTCs). In vertebrates, PTCs trigger efficient NMD when located upstream of an exon junction complex (EJC). Upf3, together with Upf1 and Upf2, may signal the presence of the PTC to the 5'end of the transcript, resulting in decapping and rapid exonucleolytic digestion of the mRNA. In the NSD pathway, which targets mRNAs lacking termination codons, the ribosome is believed to translate through the 3' untranslated region and stall at the end of the poly(A) tail. NSD involves an eRF3-like protein, Ski7p, which is hypothesized to bind the empty A site of the ribosome and recruit the exosome to degrade the mRNA from the 3' end. NGD targets mRNAs with stalls in translation elongation for endonucleolytic cleavage in a process involving the Dom34 and Hbs1 proteins.

Interactions and regulation (reference wiring, genes placed by orthology):
  AGABI1DRAFT_123003 binds AGABI1DRAFT_111556.
  AGABI1DRAFT_104404 binds AGABI1DRAFT_113348.
  The complex of AGABI1DRAFT_70926 + AGABI1DRAFT_72888 + AGABI1DRAFT_108759 + AGABI1DRAFT_33150 binds the complex of AGABI1DRAFT_111633 + AGABI1DRAFT_41330 + AGABI1DRAFT_112025 + AGABI1DRAFT_117366/AGABI1DRAFT_86604 + AGABI1DRAFT_99972.
  AGABI1DRAFT_114891 binds AGABI1DRAFT_67196.
  AGABI1DRAFT_54870 binds the complex of AGABI1DRAFT_114691 + AGABI1DRAFT_45409.
  AGABI1DRAFT_45415 binds AGABI1DRAFT_111221.
  AGABI1DRAFT_53789 binds the complex of AGABI1DRAFT_119574 + AGABI1DRAFT_129598.
  The complex of AGABI1DRAFT_119574 + AGABI1DRAFT_129598 binds AGABI1DRAFT_113508.
  AGABI1DRAFT_113508 binds AGABI1DRAFT_111221.
  AGABI1DRAFT_114427 group (AGABI1DRAFT_114427, AGABI1DRAFT_110479, AGABI1DRAFT_83170, AGABI1DRAFT_53167) binds AGABI1DRAFT_118386.
  AGABI1DRAFT_58185 binds AGABI1DRAFT_73064.

Genes:
  AGABI1DRAFT_123003 (AGABI1DRAFT123003): hypothetical protein [K12882]
  AGABI1DRAFT_111556 (AGABI1DRAFT111556): hypothetical protein [K12883]
  AGABI1DRAFT_129598 (AGABI1DRAFT129598): hypothetical protein [K14328]
  AGABI1DRAFT_112188 (AGABI1DRAFT112188): hypothetical protein [K12876]
  AGABI1DRAFT_116780 (AGABI1DRAFT116780): hypothetical protein [K12877]
  AGABI1DRAFT_113249 (AGABI1DRAFT113249): hypothetical protein [K13025; EC 5.6.2.7]
  AGABI1DRAFT_128163 (AGABI1DRAFT128163): hypothetical protein [K14325]
  AGABI1DRAFT_115275 (AGABI1DRAFT115275): hypothetical protein [K12881]
  AGABI1DRAFT_115306 (AGABI1DRAFT115306): hypothetical protein [K12881]
  AGABI1DRAFT_115612 (AGABI1DRAFT115612): hypothetical protein [K12881]
  AGABI1DRAFT_107816 (AGABI1DRAFT107816): hypothetical protein [K18655; EC 5.6.2.7]
  AGABI1DRAFT_121842 (AGABI1DRAFT121842): hypothetical protein [K18723]
  AGABI1DRAFT_95794 (AGABI1DRAFT95794): hypothetical protein [K18723]
  AGABI1DRAFT_114891 (AGABI1DRAFT114891): hypothetical protein [K14284]
  AGABI1DRAFT_67196 (AGABI1DRAFT67196): hypothetical protein [K14285]
  AGABI1DRAFT_110279 (AGABI1DRAFT110279): hypothetical protein [K12812; EC 5.6.2.7]
  AGABI1DRAFT_84810 (AGABI1DRAFT84810): hypothetical protein [K14294]
  AGABI1DRAFT_116472 (AGABI1DRAFT116472): hypothetical protein [K13171]
  AGABI1DRAFT_108837 (AGABI1DRAFT108837): hypothetical protein [K14397]
  AGABI1DRAFT_113202 (AGABI1DRAFT113202): hypothetical protein [K14376; EC 2.7.7.19]
  AGABI1DRAFT_104404 (AGABI1DRAFT104404): hypothetical protein [K14399; EC 2.7.1.78]
  AGABI1DRAFT_113348 (AGABI1DRAFT113348): hypothetical protein [K14400]
  AGABI1DRAFT_108759 (AGABI1DRAFT108759): hypothetical protein [K14401]
  AGABI1DRAFT_72888 (AGABI1DRAFT72888): hypothetical protein [K14402]
  AGABI1DRAFT_70926 (AGABI1DRAFT70926): hypothetical protein [K14403; EC 3.1.27.-]
  AGABI1DRAFT_33150 (AGABI1DRAFT33150): hypothetical protein [K14404]
  AGABI1DRAFT_112025 (AGABI1DRAFT112025): hypothetical protein [K15541]
  AGABI1DRAFT_111633 (AGABI1DRAFT111633): hypothetical protein [K15542]
  AGABI1DRAFT_41330 (AGABI1DRAFT41330): hypothetical protein [K14962]
  AGABI1DRAFT_117366 (AGABI1DRAFT117366): hypothetical protein [K06269; EC 3.1.3.16]
  AGABI1DRAFT_86604 (AGABI1DRAFT86604): hypothetical protein [K06269; EC 3.1.3.16]
  AGABI1DRAFT_99972 (AGABI1DRAFT99972): hypothetical protein [K15544; EC 3.1.3.16]
  AGABI1DRAFT_114691 (AGABI1DRAFT114691): hypothetical protein [K14407]
  AGABI1DRAFT_45409 (AGABI1DRAFT45409): hypothetical protein [K14408]
  AGABI1DRAFT_54870 (AGABI1DRAFT54870): hypothetical protein [K06100]
  AGABI1DRAFT_45415 (AGABI1DRAFT45415): hypothetical protein [K14411]
  AGABI1DRAFT_111221 (AGABI1DRAFT111221): hypothetical protein [K13126]
  AGABI1DRAFT_53789 (AGABI1DRAFT53789): hypothetical protein [K03265]
  AGABI1DRAFT_113508 (AGABI1DRAFT113508): hypothetical protein [K03267]
  AGABI1DRAFT_119574 (AGABI1DRAFT119574): hypothetical protein [K14327]
  AGABI1DRAFT_118386 (AGABI1DRAFT118386): hypothetical protein [K11124; EC 3.1.-.-]
  AGABI1DRAFT_114427 (AGABI1DRAFT114427): hypothetical protein [K04382; EC 3.1.3.16]
  AGABI1DRAFT_110479 (AGABI1DRAFT110479): hypothetical protein [K03456]
  AGABI1DRAFT_83170 (AGABI1DRAFT83170): hypothetical protein [K04354]
  AGABI1DRAFT_53167 (AGABI1DRAFT53167): hypothetical protein [K11584]
  AGABI1DRAFT_58185 (AGABI1DRAFT58185): hypothetical protein [K14416]
  AGABI1DRAFT_73064 (AGABI1DRAFT73064): hypothetical protein [K06965]
